One subsystem of EMBL GEMs Cruoricaptor ignavus DSM 25479, a genome-scale metabolic model of Cruoricaptor ignavus DSM 25479: 5 reactions and 3 genes.
The model file names no subsystems; reactions are grouped by the subsystem or pathway that their identifiers have in BiGG, VMH, KEGG or MetaCyc, so a group may be only a fragment of its pathway.

- H2O + 4-Imidazolone-5-propanoate => N-Formimidoyl-L-glutamate in the cytosol. Imidazolonepropionase (EC 3.5.2, 3.5.2.7), encoded by WP_073177489.1.
- CoA + NAD+ + S Methylmalonate semialdehyde => CO2 + NADH + Propanoyl-CoA in the cytosol. Methylmalonate semialdehyde dehydrogenase  acylating, no gene assigned.
- L-Cysteine + H2O => H+ + Hydrogen sulfide + Ammonium + Pyruvate in the cytosol. Tryptophanase  L cysteine (EC 4.4.1.1, 4.4.1.28, 4.4.1.8), encoded by WP_073180617.1.
- Reduced thioredoxin + L Methionine S oxide => H2O + L-Methionine + Oxidized thioredoxin in the cytosol. L methionine S oxide reductase  trdrd (EC 1.8.4.13, 1.8.4.14), encoded by WP_073180062.1.
- Hydrogen peroxide + L-Methionine => H2O + L Methionine S oxide in the cytosol. L methionine S oxide reductase  H2O2, encoded by WP_073180062.1.

Subsystem: Amino acids and related molecules